A KEGG organism pathway
Organism: Brucella suis 1330 (Prokaryotes > Bacteria > Alphaproteobacteria > Brucella)
Genes are placed on KEGG's reference pathway by orthology. The organism may not use every step.

## Genes
- fliE (BRA0153): flagellar hook-basal body complex protein FliE [K02408]
- fliF (BRA1146): flagellar M-ring protein FliF [K02409]
- fliI (BRA0129): flagellum-specific ATP synthase FliI [K02412; EC 7.4.2.8]
- BRA0159: flagellar protein FliL, putative [K02415]
- BRA0125: flagellar motor switch protein FliM, putative [K02416]
- BRA0123: flagellar motor switch protein FliN, putative [K02417]
- fliP (BRA0160): flagellar biosynthetic protein FliP [K02419]
- fliQ (BRA1133): flagellar biosynthesis protein FliQ [K02420]
- BRA1131: flagellar biosynthesis protein FliR, putative [K02421]
- flhA (BRA1132): flagellar biosynthetic protein FlhA [K02400]
- flhB (BRA0121): flagellar biosynthetic protein FlhB [K02401]
- BRA0155: flagellar basal-body P-ring formation protein FlgA, putative [K02386]
- flgB (BRA0151): flagellar basal-body rod protein FlgB [K02387]
- flgC (BRA0152): flagellar basal-body rod protein FlgC [K02388]
- BRA1134: basal-body rod modification protein FlgD, putative [K02389]
- flgE (BRA1139): flagellar hook protein FlgE [K02390]
- flgF (BRA0128): flagellar basal-body rod protein FlgF [K02391]
- flgG (BRA0154): flagellar basal-body rod protein FlgG [K02392]
- flgH (BRA0158): flagellar L-ring protein FlgH [K02393]
- flgI (BRA0156): flagellar P-ring protein FlgI [K02394]
- BRA1129: conserved hypothetical protein [K02395]
- BRA1138: flagellar hook-associated protein FlgK, putative [K02396]
- BRA1137: flagellar hook-associated protein FlgL, putative [K02397]
- BRA1147: flagellin family protein [K02406]
- motA (BRA0126): chemotaxis motA protein [K02556]
- motB (BRA1144): chemotaxis motB protein [K02557]
- BRA1142: motD-related protein [K10565]
- fliY (BRA0682): amino acid ABC transporter, periplasmic amino acid-binding protein [K02424]
- rpoD (BR1479): RNA polymerase sigma-70 factor [K03086]
- rpoN (BR0158): RNA polymerase sigma-54 factor [K03092]

This pathway is Flagellar assembly - Brucella suis 1330.
KEGG pathway bms02040
Class: Cellular Processes > Cell motility
